XMP biosynthesis via de novo pathway in Pseudonocardia sediminis

Class: Purine metabolism. Proteins placed by automatic annotation (unreviewed entries).

Sub-pathway: XMP from IMP
Step 1 of 1: IMP dehydrogenase (EC 1.1.1.205). Genes: guaB (EV383_5257, A0A4Q7V3X1)
  IMP + NAD(+) + H2O = XMP + NADH + H(+) [RHEA:11708]
